UDP-N-acetyl-alpha-D-glucosamine biosynthesis in Roseateles toxinivorans

Class: Nucleotide-sugar biosynthesis. Proteins placed by automatic annotation (unreviewed entries).

Sub-pathway: UDP-N-acetyl-alpha-D-glucosamine from N-acetyl-alpha-D-glucosamine 1-phosphate
Step 1 of 1: UDP-N-acetylglucosamine diphosphorylase (EC 2.7.7.23); glucosamine-1-phosphate N-acetyltransferase (EC 2.3.1.157). Genes: glmU (DES47_1031, A0A4R6QL85)
  N-acetyl-alpha-D-glucosamine 1-phosphate + UTP + H(+) = UDP-N-acetyl-alpha-D-glucosamine + diphosphate [RHEA:13509]
  alpha-D-glucosamine 1-phosphate + acetyl-CoA = N-acetyl-alpha-D-glucosamine 1-phosphate + CoA + H(+) [RHEA:13725]
